Organism: Schrenkiella parvula
Source: MapMan bin assignment (PLAZA 5.0)

Genes assigned to this bin (2):
- Sp3g00640
- Sp5g28860

MapMan bin: Lipid metabolism > lipid degradation > fatty acid degradation > alpha-oxidation > alpha dioxygenase
Identifier: 5.7.3.4.1
Parent bin: Lipid metabolism > lipid degradation > fatty acid degradation > alpha-oxidation
